Organism: Fragaria vesca
Source: MapMan bin assignment (PLAZA 5.0)

Genes assigned to this bin (2):
- FvH4_6g15330
- FvH4_7g20180

MapMan bin: Cytoskeleton organisation > microtubular network > microtubule dynamics > microtubule (MT) plus-end-tracking > MT plus-end-tracking protein (GPT)
Identifier: 20.1.5.1.2
Parent bin: Cytoskeleton organisation > microtubular network > microtubule dynamics > microtubule (MT) plus-end-tracking
